Secologanin and strictosidine biosynthesis

Organism: Cucumis melo
Source: Plant Reactome R-CML-1119438; GO: terpenoid biosynthetic process (GO:0016114)

Inferred computationally, by protein orthology, from the curated rice pathway; names of forms and residue numbers follow that pathway's proteins.

Parent pathway: Secondary metabolism

Steps in order:

1. Aromatic-L-amino-acid decarboxylase
Equation: L-Trp => CO2 + tryptamine
Takes place in: cytosol
Catalyst: Tryptophan decarboxylase, aromatic-L-amino-acid decarboxylase activity (EC 4.1.1.28)
Where:
  L-Trp = L-tryptophan zwitterion
  Tryptophan decarboxylase = any of LOC103487999, MELO3C012835.2
Followed by: step 2
Leads on, in another pathway, to: tryptamine+H2O+O2->ammonia+indole acetaldehyde+H2O2 (in IAA biosynthesis I); tryptamine+O2+NADPH->N-hydroxyl-tryptamine+H2O+NADP+ (in IAA biosynthesis I)

2. Strictosidine synthase
Equation: tryptamine + secologanin => strictosidine + H2O
Takes place in: cytosol
Catalyst: strictosidine synthase, strictosidine synthase activity (EC 3.5.99.13)
Where:
  strictosidine = 3alpha(S)-strictosidine
  strictosidine synthase = any of LOC103503543, LOC103490657, LOC103494202, LOC103483969, LOC103498888, LOC103486893

Participating genes (8): LOC103483969, LOC103486893, LOC103487999, LOC103490657, LOC103494202, LOC103498888, LOC103503543, MELO3C012835.2